Pantothenate and CoA biosynthesis in Allocoleopsis franciscana PCC 7113
Subsystem of KBase model GCF_000317515.1, a genome-scale metabolic model of Allocoleopsis franciscana PCC 7113. It holds 11 reactions and 10 genes.
The model file names no subsystems; reactions are grouped by the subsystem or pathway that their identifiers have in BiGG, VMH, KEGG or MetaCyc, so a group may be only a fragment of its pathway.

1. CoA:apo-[acyl-carrier-protein] pantetheinephosphotransferase (rxn06023_c0), EC 2.7.8.-, 2.7.8.7
   CoA + apo-ACP <-> Adenosine 3-5-bisphosphate + ACP  (cytosol)
   Genes: MIC7113_RS08555
   KEGG R01625

2. ATP:pantothenate 4'-phosphotransferase (rxn12510_c0), EC 2.7.1.33
   ATP + PAN <-> ADP + H+ + 4-phosphopantothenate  (cytosol)
   Genes: MIC7113_RS20360
   KEGG R03018

3. (R)-4'-Phosphopantothenate:L-cysteine ligase (rxn09177_c0), EC 6.3.2.5
   CTP + L-Cysteine + 4-phosphopantothenate -> PPi + CMP + 2 H+ + (R)-4'-Phosphopantothenoyl-L-cysteine  (cytosol)
   Genes: MIC7113_RS30265
   KEGG R04231

4. N-[(R)-4'-Phosphopantothenoyl]-L-cysteine carboxy-lyase (rxn02341_c0), EC 4.1.1.36
   H+ + (R)-4'-Phosphopantothenoyl-L-cysteine -> CO2 + Phosphopantetheine  (cytosol)
   Genes: MIC7113_RS30265
   KEGG R03269

5. ATP:pantetheine-4'-phosphate adenylyltransferase (rxn02175_c0), EC 2.7.7.3
   ATP + Phosphopantetheine <-> PPi + Dephospho-CoA  (cytosol)
   Genes: MIC7113_RS27130
   KEGG R03035

6. ATP:dephospho-CoA 3'-phosphotransferase (rxn00100_c0), EC 2.7.1.24
   ATP + Dephospho-CoA -> ADP + CoA + H+  (cytosol)
   Genes: MIC7113_RS07660
   KEGG R00130

7. (R)-4'-Phosphopantothenate:L-cysteine ligase (rxn12512_c0), EC 6.3.2.5, 6.3.2.51
   ATP + L-Cysteine + 4-phosphopantothenate -> PPi + AMP + 2 H+ + (R)-4'-Phosphopantothenoyl-L-cysteine  (cytosol)
   Genes: MIC7113_RS30265
   KEGG R04230

8. (R)-Pantoate:NADP+ 2-oxidoreductase (rxn01790_c0), EC 1.1.1.169
   NADP + Pantoate <-> NADPH + H+ + 2-Dehydropantoate  (cytosol)
   Genes: MIC7113_RS18035 or MIC7113_RS05410
   KEGG R02472

9. 5,10-Methylenetetrahydrofolate:3-methyl-2-oxobutanoate hydroxymethyltransferase (rxn00912_c0), EC 2.1.2.11
   H2O + 3-Methyl-2-oxobutanoate + 5-10-Methylenetetrahydrofolate <-> Tetrahydrofolate + 2-Dehydropantoate  (cytosol)
   Genes: MIC7113_RS11300
   KEGG R01226

10. 2,3-Dihydroxy-3-methylbutanoate:NADP+ oxidoreductase (isomerizing) (rxn02186_c0), EC 1.1.1.86
   NADPH + H+ + ALCTT <-> NADP + 2,3-Dihydroxy-isovalerate  (cytosol)
   Genes: MIC7113_RS18035
   KEGG R03051

11. 2,3-Dihydroxy-3-methylbutanoate hydro-lyase (rxn00898_c0), EC 4.2.1.9
   2,3-Dihydroxy-isovalerate -> H2O + 3-Methyl-2-oxobutanoate  (cytosol)
   Genes: MIC7113_RS10945 and MIC7113_RS16540
   KEGG R01209